Ethylbenzene degradation in Serratia plymuthica (strain AS9)
Subsystem of Path2Models BMID000000141163, a genome-scale metabolic model of Serratia plymuthica (strain AS9). It holds 2 reactions and 2 genes.
The model assigns no subsystems; reactions are grouped by the KEGG pathway of their KEGG reaction, so a group may be only a fragment of its pathway. Arrows are two-way because the pipeline did not curate directions.

- CoA + 3-oxo-3-phenylpropionyl-CoA <-> acetyl-CoA(4-) + benzoyl-CoA in the intracellular. R05506 (EC 2.3.1.-, 2.3.1.16), encoded by fadI [SerAS9_3570].
- H(+) + NADH(2-) + ethylbenzene + dioxygen <-> cis-1,2-dihydro-3-ethylcatechol + NAD(+) in the intracellular. R05440 (EC 1.14.12.-), encoded by SERAS9_RS20860 [SerAS9_4175].

Genes: fadI, SERAS9_RS20860